Organism: Lolium perenne
Source: MapMan bin assignment (PLAZA 5.0)

Monoacylglycerol (9):
V3.Lp_chr5_0G9534, V3.Lp_chr3_0G11156, V3.Lp_chr3_0G18320, V3.Lp_chr1_0G6538, V3.Lp_chr1_0G13806, V3.Lp_chr5_0G9532, V3.Lp_chr4_0G13340, V3.Lp_chr3_0G18340, V3.Lp_chr3_0G14996

Subgroup 2 (14):
V3.Lp_chr4_0G15974, V3.Lp_chr7_0.1G4044, V3.Lp_chr7_0.1G4042, V3.Lp_chr2_0G13704, V3.Lp_chr1_0G3912, V3.Lp_chr5_0G9622, V3.Lp_chr7_0.1G1926, V3.Lp_chr7_0.1G9832, V3.Lp_chr6_0G16902, V3.Lp_chr4_0G2940, V3.Lp_chr3_0G16736, V3.Lp_chr1_0G14306, V3.Lp_chr7_0.1G9830, V3.Lp_chr2_0G23072

MapMan bin: Lipid metabolism > lipid degradation > triacylglycerol lipase activities
Identifier: 5.7.1
Parent bin: Lipid metabolism > lipid degradation
Child terms with annotated genes: Lipid metabolism > lipid degradation > triacylglycerol lipase activities > monoacylglycerol lipase (9); Lipid metabolism > lipid degradation > triacylglycerol lipase activities > diacyl-/triacylglycerol lipase activities (14)
